# Lipoic acid metabolism - Clavibacter quasicaliforniensis A4868
KEGG pathway cqs00785
Organism: Clavibacter quasicaliforniensis A4868
Projected from a reference pathway through KEGG orthologs, so not all of it need apply to this organism.
Only part of this genome's gene assignments is listed here.
Class: Metabolism > Metabolism of cofactors and vitamins

[Glycine cleavage system (module M00621, partly present)]
Step 1: Glycine + Lipoylprotein => [Protein]-S8-aminomethyldihydrolipoyllysine + CO2. Reaction R03425.
Step 2: [Protein]-S8-aminomethyldihydrolipoyllysine + Tetrahydrofolate <=> Dihydrolipoylprotein + 5,10-Methylenetetrahydrofolate + Ammonia (R04125, EC 2.1.2.10). Catalysed by glycine cleavage system T protein (aminomethyltransferase): gcvT (NL142_11505).
Step 3: Dihydrolipoylprotein <=> Lipoylprotein. Dihydrolipoylprotein + NAD+ <=> Lipoylprotein + NADH + H+ (R03815, EC 1.8.1.4). Catalysed by dihydrolipoyl dehydrogenase: lpdA (NL142_08655).
Step 4: From the substrate of step 2: Glycine + Tetrahydrofolate => Ammonia + 5,10-Methylenetetrahydrofolate. Glycine + Tetrahydrofolate + NAD+ <=> 5,10-Methylenetetrahydrofolate + Ammonia + CO2 + NADH + H+ (R01221, EC 1.4.1.27). Catalysed by dihydrolipoyl dehydrogenase: lpdA; glycine cleavage system T protein (aminomethyltransferase): gcvT.

[Further reactions]
  Enzyme N6-(dihydrolipoyl)lysine <=> Enzyme N6-(lipoyl)lysine. Enzyme N6-(dihydrolipoyl)lysine + NAD+ <=> Enzyme N6-(lipoyl)lysine + NADH + H+ (R07618, EC 1.8.1.4). Catalysed by dihydrolipoyl dehydrogenase: lpdA.
